DNA damage response > interstrand crosslink (ICL) repair > dsDNA helicase (FANCJ)
Secale cereale, MapMan bin assignment (PLAZA 5.0)

Identifier: 14.8.2
Parent bin: DNA damage response > interstrand crosslink (ICL) repair

Genes assigned to this bin (2):
- GWHGASIY027854
- GWHGASIY029694
